TRNA-queuosine biosynthesis in Roseovarius marisflavi

Class: tRNA modification. Proteins placed by automatic annotation (unreviewed entries).

Member: preQ1 synthase (EC 1.7.1.13). Genes: queF (SAMN05444414_101435, A0A1M6VNU8)
  7-aminomethyl-7-carbaguanine + 2 NADP(+) = 7-cyano-7-carbaguanine + 2 NADPH + 3 H(+) [RHEA:13409]
Member: tRNA-guanosine(34) preQ1 transglycosylase (EC 2.4.2.29). Genes: tgt (SAMN05444414_11771, A0A1M7BCX4)
  7-aminomethyl-7-carbaguanine + guanosine(34) in tRNA = 7-aminomethyl-7-carbaguanosine(34) in tRNA + guanine [RHEA:24104]
Member: S-adenosylmethionine:tRNA ribosyltransferase-isomerase (EC 2.4.99.17). Genes: queA (SAMN05444414_11740, A0A1M7BC88)
  7-aminomethyl-7-carbaguanosine(34) in tRNA + S-adenosyl-L-methionine = epoxyqueuosine(34) in tRNA + adenine + L-methionine + 2 H(+) [RHEA:32155]
Member: epoxyqueuosine reductase (EC 1.17.99.6). Genes: queG (SAMN05444414_1059, A0A1M6XUA0)
  epoxyqueuosine(34) in tRNA + AH2 = queuosine(34) in tRNA + A + H2O [RHEA:32159]
